Sys1
Organism: Mus musculus (translated from human by orthology)
Identifier: Q78S06
Protein name: Protein SYS1 homolog

Regulation collected from pathway and interaction resources:
- Ar (Androgen receptor) regulates transcription of Sys1 [HTRIdb; PMID 20610535]